L-valine biosynthesis in Klebsiella terrigena

Class: Amino-acid biosynthesis. Proteins placed by automatic annotation (unreviewed entries).

Sub-pathway: L-valine from pyruvate
Step 1 of 4: acetolactate synthase (EC 2.2.1.6). Genes: ilvN (NCTC9997_00347, A0A1V2BF91), ilvH (NCTC9997_05196, A0A1V2BM17), ilvB_1 (NCTC9997_00346, A0A4U9D5U1), ilvI (NCTC9997_05197, A0A6D1SE14), ilvG (NCTC9997_05912, A0A7Z9CV20)
  2 pyruvate + H(+) = (2S)-2-acetolactate + CO2 [RHEA:25249]
Step 2 of 4: ketol-acid reductoisomerase (NADP(+)) (EC 1.1.1.86); ketol-acid reductoisomerase [NAD(P)(+)] (EC 1.1.1.383). Genes: ilvC (NCTC9997_05906, A0A1V2BES8)
  (2R)-2,3-dihydroxy-3-methylbutanoate + NADP(+) = (2S)-2-acetolactate + NADPH + H(+) [RHEA:22068]
  (2R,3R)-2,3-dihydroxy-3-methylpentanoate + NADP(+) = (S)-2-ethyl-2-hydroxy-3-oxobutanoate + NADPH + H(+) [RHEA:13493]
Step 3 of 4: dihydroxy-acid dehydratase (EC 4.2.1.9). Genes: ilvD_2 (NCTC9997_05909, A0A1V2BEQ3)
  (2R)-2,3-dihydroxy-3-methylbutanoate = 3-methyl-2-oxobutanoate + H2O [RHEA:24809]
  (2R,3R)-2,3-dihydroxy-3-methylpentanoate = (S)-3-methyl-2-oxopentanoate + H2O [RHEA:27694]
Step 4 of 4: branched-chain-amino-acid transaminase (EC 2.6.1.42). Genes: ilvE (NCTC9997_05910, A0A1V2BEU5)
  L-valine + 2-oxoglutarate = 3-methyl-2-oxobutanoate + L-glutamate [RHEA:24813]
  L-isoleucine + 2-oxoglutarate = (S)-3-methyl-2-oxopentanoate + L-glutamate [RHEA:24801]
  L-leucine + 2-oxoglutarate = 4-methyl-2-oxopentanoate + L-glutamate [RHEA:18321]
